Riboflavin biosynthesis in Arcobacter acticola

Class: Cofactor biosynthesis. Proteins placed by automatic annotation (unreviewed entries).

Sub-pathway: 2-hydroxy-3-oxobutyl phosphate from D-ribulose 5-phosphate
Step 1 of 1: 3,4-dihydroxy-2-butanone-4-phosphate synthase (EC 4.1.99.12). Genes: ribAB (AACT_1521, A0A6M8EFC0)
  D-ribulose 5-phosphate = (2S)-2-hydroxy-3-oxobutyl phosphate + formate + H(+) [RHEA:18457]

Sub-pathway: 5-amino-6-(D-ribitylamino)uracil from GTP
Step 1 of 4: GTP cyclohydrolase II (EC 3.5.4.25). Genes: ribA1 (AACT_0188, A0A6M8EAF0), ribA2 (AACT_1506, A0A6M8EDP0)
  GTP + 4 H2O = 2,5-diamino-6-hydroxy-4-(5-phosphoribosylamino)-pyrimidine + formate + 2 phosphate + 3 H(+) [RHEA:23704]

Sub-pathway: riboflavin from 2-hydroxy-3-oxobutyl phosphate and 5-amino-6-(D-ribitylamino)uracil
Step 1 of 2: 6,7-dimethyl-8-ribityllumazine synthase (EC 2.5.1.78). Genes: ribH (AACT_2405, A0A6M8EY75)
  (2S)-2-hydroxy-3-oxobutyl phosphate + 5-amino-6-(D-ribitylamino)uracil = 6,7-dimethyl-8-(1-D-ribityl)lumazine + phosphate + 2 H2O + H(+) [RHEA:26152]

Not placed at a step:
Other members. Genes: ribD (AACT_2673, A0A6M8EDW8)
